Organism: Bacteroides coprophilus DSM 18228 = JCM 13818
Category: Metabolite Pathway / Metabolic
Propagated by homology from SMP0000841

Description
Galactose can be synthesized through two pathways: melibiose degradation involving an alpha galactosidase and lactose degradation involving a beta galactosidase. Melibiose is first transported inside the cell through the melibiose:Li+/Na+/H+ symporter. Once inside the cell, melibiose is degraded through alpha galactosidase into an alpha-D-galactose and a beta-D-glucose. The beta-D-glucose is phosphorylated by a glucokinase to produce a beta-D-glucose-6-phosphate which can spontaneously be turned into a alpha D glucose 6 phosphate. This alpha D-glucose-6-phosphate is metabolized into a glucose -1-phosphate through a phosphoglucomutase-1. The glucose -1-phosphate is transformed into a uridine diphosphate glucose through UTP--glucose-1-phosphate uridylyltransferase. The product, uridine diphosphate glucose, can undergo a reversible reaction in which it can be turned into uridine diphosphategalactose through an UDP-glucose 4-epimerase. Galactose can also be produced by lactose degradation involving a lactose permease to uptake lactose from the environment and a beta-galactosidase to turn lactose into Beta-D-galactose. Beta-D-galactose can also be uptaken from the environment through a galactose proton symporter. Galactose is degraded through the following process: Beta-D-galactose is introduced into the cytoplasm through a galactose proton symporter, or it can be synthesized from an alpha lactose that is introduced into the cytoplasm through a lactose permease. Alpha lactose interacts with water through a beta-galactosidase resulting in a beta-D-glucose and beta-D-galactose. Beta-D-galactose is isomerized into D-galactose. D-Galactose undergoes phosphorylation through a galactokinase, hence producing galactose 1 phosphate. On the other side of the pathway, a gluose-1-phosphate (product of the interaction of alpha-D-glucose 6-phosphate with a phosphoglucomutase resulting in a alpha-D-glucose-1-phosphate, an isomer of Glucose 1-phosphate, or an isomer of Beta-D-glucose 1-phosphate) interacts with UTP and a hydrogen ion in order to produce a uridine diphosphate glucose. This is followed by the interaction of galactose-1-phosphate with an established amount of uridine diphosphate glucose through a galactose-1-phosphate uridylyltransferase, which in turn output a glucose-1-phosphate and a uridine diphosphate galactose. The glucose -1-phosphate is transformed into a uridine diphosphate glucose through UTP--glucose-1-phosphate uridylyltransferase. The product, uridine diphosphate glucose, can undergo a reversible reaction in which it can be turned into uridine diphosphategalactose through an UDP-glucose 4-epimerase, and so the cycle can keep going as long as more lactose or galactose is imported into the cell

Compounds and other labels in the diagram
Adenosine diphosphate; Adenosine triphosphate; D-Galactose; Galactose 1-phosphate; Gluconeogenesis; Glucose 6-phosphate; Hydrogen Ion; L-Malic acid; Lithium; Melibiose; Pyrophosphate; Sodium; Uridine diphosphategalactose; Uridine diphosphate glucose; Uridine triphosphate; Water; α-D-Glucose; α-D-glucose-1-phosphate; α-Lactose; β-D-Galactose; β-D-Glucose; β-D-glucose 1-phosphate; β-D-Glucose 6-phosphate

Reactions among these elements
1. α-D-Glucose <=> β-D-Glucose
2. β-D-glucose 1-phosphate => α-D-glucose-1-phosphate
3. β-D-Glucose 6-phosphate => Glucose 6-phosphate

Pathway: Galactose Metabolism (SMP0405963)